Tricarboxylic acid cycle in Mesorhizobium muleiense

Class: Carbohydrate metabolism. Proteins placed by automatic annotation (unreviewed entries).

Sub-pathway: isocitrate from oxaloacetate
Step 1 of 2: citrate synthase (unknown stereospecificity) (EC 2.3.3.16); citrate (Si)-synthase (EC 2.3.3.1). Genes: SAMN05428953_106173 (A0A1G8TT32)
  oxaloacetate + acetyl-CoA + H2O = citrate + CoA + H(+) [RHEA:16845]
Step 2 of 2: aconitate hydratase (EC 4.2.1.3); 2-methylisocitrate dehydratase (EC 4.2.1.99). Genes: SAMN05428953_103233 (A0A1G8PBS0)
  citrate = D-threo-isocitrate [RHEA:10336]
  (2S,3R)-3-hydroxybutane-1,2,3-tricarboxylate = 2-methyl-cis-aconitate + H2O [RHEA:17941]

Sub-pathway: succinate from succinyl-CoA (ligase route)
Step 1 of 1: succinate--CoA ligase (ADP-forming) (EC 6.2.1.5); succinate--CoA ligase (GDP-forming) (EC 6.2.1.4). Genes: sucD (SAMN05428953_103255, A0A1G8PE70), sucD (SAMN05428953_12137, A0A1G9F014)
  succinate + ATP + CoA = succinyl-CoA + ADP + phosphate [RHEA:17661]
  GTP + succinate + CoA = succinyl-CoA + GDP + phosphate [RHEA:22120]
Step 1 of 1: succinate--CoA ligase (ADP-forming) (EC 6.2.1.5); succinate--CoA ligase (GDP-forming) (EC 6.2.1.4); malate--CoA ligase (EC 6.2.1.9). Genes: sucC (SAMN05428953_103251, A0A1G8PDV0), sucC (SAMN05428953_12138, A0A1G9F060)
  succinate + ATP + CoA = succinyl-CoA + ADP + phosphate [RHEA:17661]
  GTP + succinate + CoA = succinyl-CoA + GDP + phosphate [RHEA:22120]
  (S)-malate + ATP + CoA = (S)-malyl-CoA + ADP + phosphate [RHEA:26193]

Sub-pathway: fumarate from succinate (eukaryal route)
Step 1 of 1: succinate dehydrogenase (EC 1.3.5.1). Genes: SAMN05428953_103280 (A0A1G8PGX4), SAMN05428953_103281 (A0A1G8PH23)
  a quinone + succinate = fumarate + a quinol [RHEA:40523]

Sub-pathway: (S)-malate from fumarate
Step 1 of 1: fumarate hydratase (EC 4.2.1.2). Genes: fumC (SAMN05428953_101734, A0A1G8JLP7)
  (S)-malate = fumarate + H2O [RHEA:12460]

Not placed at a step:
Other members. Genes: SAMN05428953_103279 (A0A1G8PHH1), SAMN05428953_110176 (A0A1G8Y835)
